Adenosylcobalamin biosynthesis in [Enterobacter] lignolyticus SCF1

Class: Cofactor biosynthesis. Proteins placed by automatic annotation (unreviewed entries).

Sub-pathway: cob(II)yrinate a,c-diamide from sirohydrochlorin (anaerobic route)
Step 6 of 10: cobalt-precorrin-5B (C(1))-methyltransferase (EC 2.1.1.195). Genes: cbiD (Entcl_1765, E3G1X9)
  Co-precorrin-5B + S-adenosyl-L-methionine = Co-precorrin-6A + S-adenosyl-L-homocysteine [RHEA:26285]
Step 10 of 10: cobyrinate a,c-diamide synthase (glutamine-hydrolyzing) (EC 6.3.5.11). Genes: cbiA (Entcl_1762, E3G1X6)
  cob(II)yrinate + 2 L-glutamine + 2 ATP + 2 H2O = cob(II)yrinate a,c diamide + 2 L-glutamate + 2 ADP + 2 phosphate + 2 H(+) [RHEA:26289]

Sub-pathway: adenosylcobalamin from cob(II)yrinate a,c-diamide
Step 2 of 7: corrinoid adenosyltransferase (EC 2.5.1.17). Genes: Entcl_1726 (E3G169)
  2 cob(II)yrinate a,c diamide + reduced [electron-transfer flavoprotein] + 2 ATP = 2 adenosylcob(III)yrinate a,c-diamide + 2 triphosphate + oxidized [electron-transfer flavoprotein] + 3 H(+) [RHEA:11528]
  2 cob(II)alamin + reduced [electron-transfer flavoprotein] + 2 ATP = 2 adenosylcob(III)alamin + 2 triphosphate + oxidized [electron-transfer flavoprotein] + 3 H(+) [RHEA:28671]
Step 2 of 7: corrinoid adenosyltransferase (EC 2.5.1.17). Genes: Entcl_2519 (E3G9R6)
  2 cob(II)alamin + reduced [electron-transfer flavoprotein] + 2 ATP = 2 adenosylcob(III)alamin + 2 triphosphate + oxidized [electron-transfer flavoprotein] + 3 H(+) [RHEA:28671]
  2 cob(II)yrinate a,c diamide + reduced [electron-transfer flavoprotein] + 2 ATP = 2 adenosylcob(III)yrinate a,c-diamide + 2 triphosphate + oxidized [electron-transfer flavoprotein] + 3 H(+) [RHEA:11528]
Step 5 of 7: adenosylcobinamide-phosphate guanylyltransferase (EC 2.7.7.62); adenosylcobinamide kinase (EC 2.7.1.156). Genes: Entcl_1779 (E3G1Z3)
  adenosylcob(III)inamide phosphate + GTP + H(+) = adenosylcob(III)inamide-GDP + diphosphate [RHEA:22712]
  adenosylcob(III)inamide + ATP = adenosylcob(III)inamide phosphate + ADP + H(+) [RHEA:15769]
  adenosylcob(III)inamide + GTP = adenosylcob(III)inamide phosphate + GDP + H(+) [RHEA:15765]
Step 7 of 7: adenosylcobinamide-GDP ribazoletransferase (EC 2.7.8.26). Genes: cobS (Entcl_1780, E3G1Z4)
  alpha-ribazole 5'-phosphate + adenosylcob(III)inamide-GDP = adenosylcob(III)alamin 5'-phosphate + GMP + H(+) [RHEA:23560]
  alpha-ribazole + adenosylcob(III)inamide-GDP = adenosylcob(III)alamin + GMP + H(+) [RHEA:16049]

Sub-pathway: precorrin-2 from uroporphyrinogen III
Step 1 of 1: uroporphyrinogen-III C-methyltransferase (EC 2.1.1.107); precorrin-2 dehydrogenase (EC 1.3.1.76); sirohydrochlorin ferrochelatase (EC 4.99.1.4). Genes: cysG (Entcl_0947, E3G5T4), cysG (Entcl_0359, E3GBS8)
  uroporphyrinogen III + 2 S-adenosyl-L-methionine = precorrin-2 + 2 S-adenosyl-L-homocysteine + H(+) [RHEA:32459]
  precorrin-2 + NAD(+) = sirohydrochlorin + NADH + 2 H(+) [RHEA:15613]
  siroheme + 2 H(+) = sirohydrochlorin + Fe(2+) [RHEA:24360]

Not placed at a step:
Member: threonine-phosphate decarboxylase (EC 4.1.1.81). Genes: Entcl_1737 (E3G1V1)
  O-phospho-L-threonine + H(+) = (R)-1-aminopropan-2-yl phosphate + CO2 [RHEA:11492]
Other members. Genes: cobD (Entcl_1763, E3G1X7), Entcl_1764 (E3G1X8), Entcl_1766 (E3G1Y0), Entcl_1767 (E3G1Y1), Entcl_1768 (E3G1Y2), Entcl_1770 (E3G1Y4), Entcl_1771 (E3G1Y5), Entcl_1773 (E3G1Y7), cbiM (Entcl_1774, E3G1Y8), cbiN (Entcl_1775, E3G1Y9), cobQ (Entcl_1778, E3G1Z2)
